Alloclostridium_intestinigallinarum_corn_gapFilled_adapted (ParkinsonLab/Chicken_microbiome): L-leucine degradation I
Organism: Candidatus Alloclostridium intestinigallinarum
4 reactions and 2 genes.

- 2-Oxoglutarate + L-Leucine <-> L-Glutamate + 4MOP in the cytosol. L-Leucine:2-oxoglutarate aminotransferase (EC 2.6.1.42), encoded by k141_1289_1111_89.
- 2-Oxoglutarate + L-Valine <-> L-Glutamate + 3-Methyl-2-oxobutanoate in the cytosol. L-Valine:2-oxoglutarate aminotransferase (EC 2.6.1.42), encoded by k141_1289_1111_89.
- 2-Oxoglutarate + L-Isoleucine <-> L-Glutamate + 3MOP in the cytosol. L-Isoleucine:2-oxoglutarate aminotransferase (EC 2.6.1.42), encoded by k141_1289_1111_89.
- ATP + H2CO3 + Dimethylacryloyl-CoA -> H+ + ADP + Phosphate + 3-Methylglutaconyl-CoA in the cytosol. 3-Methylcrotonoyl-CoA:carbon-dioxide ligase (ADP-forming) (EC 6.4.1.4), encoded by k141_1003_196_1599.